A KEGG organism pathway
Organism: Boleophthalmus pectinirostris (great blue-spotted mudskipper) (Eukaryotes > Animals > Fishes > other Teleostei)
Projected from a reference pathway through KEGG orthologs, so not all of it need apply to this organism.

Reaction sequence 1:
(1) Acyl-CoA + Acetyl-CoA => 3-Oxoacyl-CoA. Acyl-CoA + Acetyl-CoA <=> CoA + 3-Oxoacyl-CoA (R00391, EC 2.3.1.16). Catalysed by acetyl-CoA acyltransferase 2: acaa2 (110155754); acetyl-CoA acyltransferase: hadhb (110175575).
(2) 3-Oxoacyl-CoA <=> (3S)-3-Hydroxyacyl-CoA. (3S)-3-Hydroxyacyl-CoA + NAD+ <=> 3-Oxoacyl-CoA + NADH + H+ (R01778, EC 1.1.1.211, 1.1.1.35). Catalysed by 3-hydroxyacyl-CoA dehydrogenase: hadh (110165377); enoyl-CoA hydratase / long-chain 3-hydroxyacyl-CoA dehydrogenase: hadhab (110156324), hadhaa (110175061).
(3) (3S)-3-Hydroxyacyl-CoA <=> trans-2,3-Dehydroacyl-CoA. (3S)-3-Hydroxyacyl-CoA <=> trans-2,3-Dehydroacyl-CoA + H2O (R02685, EC 4.2.1.17). Catalysed by enoyl-CoA hydratase: echs1 (110157192); enoyl-CoA hydratase / long-chain 3-hydroxyacyl-CoA dehydrogenase: hadhab, hadhaa.
(4) trans-2,3-Dehydroacyl-CoA => Acyl-CoA. Acyl-CoA + NADP+ <=> trans-2,3-Dehydroacyl-CoA + NADPH + H+ (R07162, EC 1.3.1.38). Catalysed by mitochondrial enoyl-[acyl-carrier protein] reductase / trans-2-enoyl-CoA reductase: mecr (110174366).
(5) From the substrate of step 1: Butanoyl-CoA + Acetyl-CoA => 3-Oxohexanoyl-CoA. Acetyl-CoA + Butanoyl-CoA <=> CoA + 3-Oxohexanoyl-CoA (R01177, EC 2.3.1.16). Catalysed by acetyl-CoA acyltransferase 2: acaa2; acetyl-CoA acyltransferase: hadhb.
(6) 3-Oxohexanoyl-CoA <=> (S)-Hydroxyhexanoyl-CoA. (S)-Hydroxyhexanoyl-CoA + NAD+ <=> 3-Oxohexanoyl-CoA + NADH + H+ (R04748, EC 1.1.1.211, 1.1.1.35). Catalysed by 3-hydroxyacyl-CoA dehydrogenase: hadh; enoyl-CoA hydratase / long-chain 3-hydroxyacyl-CoA dehydrogenase: hadhab, hadhaa.
(7) (S)-Hydroxyhexanoyl-CoA <=> trans-Hex-2-enoyl-CoA. (S)-Hydroxyhexanoyl-CoA <=> trans-Hex-2-enoyl-CoA + H2O (R04749, EC 4.2.1.17). Catalysed by enoyl-CoA hydratase: echs1; enoyl-CoA hydratase / long-chain 3-hydroxyacyl-CoA dehydrogenase: hadhab, hadhaa.
(8) trans-Hex-2-enoyl-CoA => Hexanoyl-CoA. trans-Hex-2-enoyl-CoA + NADPH + H+ <=> Hexanoyl-CoA + NADP+ (R06985, EC 1.3.1.38). Catalysed by mitochondrial enoyl-[acyl-carrier protein] reductase / trans-2-enoyl-CoA reductase: mecr.
(9) Hexanoyl-CoA + Acetyl-CoA => 3-Oxooctanoyl-CoA. Hexanoyl-CoA + Acetyl-CoA <=> CoA + 3-Oxooctanoyl-CoA (R04747, EC 2.3.1.16). Catalysed by acetyl-CoA acyltransferase 2: acaa2; acetyl-CoA acyltransferase: hadhb.
(10) 3-Oxooctanoyl-CoA <=> (S)-3-Hydroxyoctanoyl-CoA. (S)-3-Hydroxyoctanoyl-CoA + NAD+ <=> 3-Oxooctanoyl-CoA + NADH + H+ (R04745, EC 1.1.1.211, 1.1.1.35). Catalysed by 3-hydroxyacyl-CoA dehydrogenase: hadh; enoyl-CoA hydratase / long-chain 3-hydroxyacyl-CoA dehydrogenase: hadhab, hadhaa.
(11) (S)-3-Hydroxyoctanoyl-CoA <=> trans-Oct-2-enoyl-CoA. (S)-3-Hydroxyoctanoyl-CoA <=> trans-Oct-2-enoyl-CoA + H2O (R04746, EC 4.2.1.17). Catalysed by enoyl-CoA hydratase: echs1; enoyl-CoA hydratase / long-chain 3-hydroxyacyl-CoA dehydrogenase: hadhab, hadhaa.
(12) trans-Oct-2-enoyl-CoA => Octanoyl-CoA. Octanoyl-CoA + NADP+ <=> trans-Oct-2-enoyl-CoA + NADPH + H+ (R03776, EC 1.3.1.38). Catalysed by mitochondrial enoyl-[acyl-carrier protein] reductase / trans-2-enoyl-CoA reductase: mecr.
(13) Octanoyl-CoA + Acetyl-CoA => 3-Oxodecanoyl-CoA. Octanoyl-CoA + Acetyl-CoA <=> CoA + 3-Oxodecanoyl-CoA (R03778, EC 2.3.1.16). Catalysed by acetyl-CoA acyltransferase 2: acaa2; acetyl-CoA acyltransferase: hadhb.
(14) 3-Oxodecanoyl-CoA <=> (S)-Hydroxydecanoyl-CoA. (S)-Hydroxydecanoyl-CoA + NAD+ <=> 3-Oxodecanoyl-CoA + NADH + H+ (R04743, EC 1.1.1.211, 1.1.1.35). Catalysed by 3-hydroxyacyl-CoA dehydrogenase: hadh; enoyl-CoA hydratase / long-chain 3-hydroxyacyl-CoA dehydrogenase: hadhab, hadhaa.
(15) (S)-Hydroxydecanoyl-CoA <=> trans-Dec-2-enoyl-CoA. (S)-Hydroxydecanoyl-CoA <=> trans-Dec-2-enoyl-CoA + H2O (R04744, EC 4.2.1.17). Catalysed by enoyl-CoA hydratase: echs1; enoyl-CoA hydratase / long-chain 3-hydroxyacyl-CoA dehydrogenase: hadhab, hadhaa.
(16) trans-Dec-2-enoyl-CoA => Decanoyl-CoA. Decanoyl-CoA + NADP+ <=> trans-Dec-2-enoyl-CoA + NADPH + H+ (R04753, EC 1.3.1.38). Catalysed by mitochondrial enoyl-[acyl-carrier protein] reductase / trans-2-enoyl-CoA reductase: mecr.
(17) Decanoyl-CoA + Acetyl-CoA => 3-Oxododecanoyl-CoA. Decanoyl-CoA + Acetyl-CoA <=> CoA + 3-Oxododecanoyl-CoA (R04742, EC 2.3.1.16). Catalysed by acetyl-CoA acyltransferase 2: acaa2; acetyl-CoA acyltransferase: hadhb.
(18) 3-Oxododecanoyl-CoA <=> (S)-3-Hydroxydodecanoyl-CoA. (S)-3-Hydroxydodecanoyl-CoA + NAD+ <=> 3-Oxododecanoyl-CoA + NADH + H+ (R04741, EC 1.1.1.211, 1.1.1.35). Catalysed by 3-hydroxyacyl-CoA dehydrogenase: hadh; enoyl-CoA hydratase / long-chain 3-hydroxyacyl-CoA dehydrogenase: hadhab, hadhaa.
(19) (S)-3-Hydroxydodecanoyl-CoA <=> 2-trans-Dodecenoyl-CoA. (S)-3-Hydroxydodecanoyl-CoA <=> 2-trans-Dodecenoyl-CoA + H2O (R04170, EC 4.2.1.17). Catalysed by enoyl-CoA hydratase: echs1; enoyl-CoA hydratase / long-chain 3-hydroxyacyl-CoA dehydrogenase: hadhab, hadhaa.
(20) 2-trans-Dodecenoyl-CoA => Lauroyl-CoA. Lauroyl-CoA + NADP+ <=> 2-trans-Dodecenoyl-CoA + NADPH + H+ (R03856, EC 1.3.1.38). Catalysed by mitochondrial enoyl-[acyl-carrier protein] reductase / trans-2-enoyl-CoA reductase: mecr.
(21) Lauroyl-CoA + Acetyl-CoA => 3-Oxotetradecanoyl-CoA. Lauroyl-CoA + Acetyl-CoA <=> CoA + 3-Oxotetradecanoyl-CoA (R03858, EC 2.3.1.16). Catalysed by acetyl-CoA acyltransferase 2: acaa2; acetyl-CoA acyltransferase: hadhb.
(22) 3-Oxotetradecanoyl-CoA <=> (S)-3-Hydroxytetradecanoyl-CoA. (S)-3-Hydroxytetradecanoyl-CoA + NAD+ <=> 3-Oxotetradecanoyl-CoA + NADH (R04739, EC 1.1.1.211, 1.1.1.35). Catalysed by 3-hydroxyacyl-CoA dehydrogenase: hadh; enoyl-CoA hydratase / long-chain 3-hydroxyacyl-CoA dehydrogenase: hadhab, hadhaa.
(23) (S)-3-Hydroxytetradecanoyl-CoA <=> trans-Tetradec-2-enoyl-CoA. (S)-3-Hydroxytetradecanoyl-CoA <=> trans-Tetradec-2-enoyl-CoA + H2O (R04740, EC 4.2.1.17). Catalysed by enoyl-CoA hydratase: echs1; enoyl-CoA hydratase / long-chain 3-hydroxyacyl-CoA dehydrogenase: hadhab, hadhaa.
(24) trans-Tetradec-2-enoyl-CoA => Tetradecanoyl-CoA. Tetradecanoyl-CoA + NADP+ <=> trans-Tetradec-2-enoyl-CoA + NADPH + H+ (R03989, EC 1.3.1.38). Catalysed by mitochondrial enoyl-[acyl-carrier protein] reductase / trans-2-enoyl-CoA reductase: mecr.
(25) Tetradecanoyl-CoA + Acetyl-CoA => 3-Oxopalmitoyl-CoA. Tetradecanoyl-CoA + Acetyl-CoA <=> CoA + 3-Oxopalmitoyl-CoA (R03991, EC 2.3.1.16). Catalysed by acetyl-CoA acyltransferase 2: acaa2; acetyl-CoA acyltransferase: hadhb.
(26) 3-Oxopalmitoyl-CoA <=> (S)-3-Hydroxyhexadecanoyl-CoA. (S)-3-Hydroxyhexadecanoyl-CoA + NAD+ <=> 3-Oxopalmitoyl-CoA + NADH + H+ (R04737, EC 1.1.1.211, 1.1.1.35). Catalysed by 3-hydroxyacyl-CoA dehydrogenase: hadh; enoyl-CoA hydratase / long-chain 3-hydroxyacyl-CoA dehydrogenase: hadhab, hadhaa.
(27) (S)-3-Hydroxyhexadecanoyl-CoA <=> trans-Hexadec-2-enoyl-CoA. (S)-3-Hydroxyhexadecanoyl-CoA <=> trans-Hexadec-2-enoyl-CoA + H2O (R04738, EC 4.2.1.17). Catalysed by enoyl-CoA hydratase: echs1; enoyl-CoA hydratase / long-chain 3-hydroxyacyl-CoA dehydrogenase: hadhab, hadhaa.
(28) trans-Hexadec-2-enoyl-CoA => Palmitoyl-CoA. Palmitoyl-CoA + NADP+ <=> trans-Hexadec-2-enoyl-CoA + NADPH + H+ (R01278, EC 1.3.1.38). Catalysed by mitochondrial enoyl-[acyl-carrier protein] reductase / trans-2-enoyl-CoA reductase: mecr.

Further reactions:
- Palmitoyl-CoA => Hexadecanoic acid. Palmitoyl-CoA + H2O <=> CoA + Hexadecanoic acid (R01274, EC 3.1.2.2, 3.1.2.22). Catalysed by acyl-coenzyme A thioesterase 1/2/4: acot20 (110164316), 110166877, 110166886, 110169331, 110171321, 110171323; palmitoyl-protein thioesterase: 110155804, ppt1 (110159233), ppt2b (110173282).
- Malonyl-CoA + Very-long-chain acyl-CoA => Very-long-chain 3-oxoacyl-CoA. Very-long-chain acyl-CoA + Malonyl-CoA <=> Very-long-chain 3-oxoacyl-CoA + CO2 + CoA (R10825, EC 2.3.1.199). Catalysed by elongation of very long chain fatty acids protein 6: elovl6 (110153723), 110154239; elongation of very long chain fatty acids protein 5: elovl5 (110157194); elongation of very long chain fatty acids protein 1: elovl1a (110157633), elovl1b (110167788); elongation of very long chain fatty acids protein 4: elovl4b (110166812), elovl8b (110167734), 110167755, elovl8a (110170367), elovl4a (110171410); elongation of very long chain fatty acids protein 7: elovl7a (110167017).
- Very-long-chain 3-oxoacyl-CoA => Very-long-chain (3R)-3-hydroxyacyl-CoA. Very-long-chain (3R)-3-hydroxyacyl-CoA + NADP+ <=> Very-long-chain 3-oxoacyl-CoA + NADPH + H+ (R10826, EC 1.1.1.330). Catalysed by 17beta-estradiol 17-dehydrogenase / very-long-chain 3-oxoacyl-CoA reductase: hsd20b2 (110158370), hsd17b12a (110160324), hsd17b12b (110162559).
- Very-long-chain (3R)-3-hydroxyacyl-CoA => Very-long-chain trans-2,3-dehydroacyl-CoA. Very-long-chain (3R)-3-hydroxyacyl-CoA <=> Very-long-chain trans-2,3-dehydroacyl-CoA + H2O (R10827, EC 4.2.1.134). Catalysed by very-long-chain (3R)-3-hydroxyacyl-CoA dehydratase: hacd2 (110156632), hacd3 (110163817), hacd1 (110170077), hacd4 (110170715), 110172190.
- Very-long-chain trans-2,3-dehydroacyl-CoA => Long-chain acyl-CoA. Very-long-chain acyl-CoA + NADP+ <=> Very-long-chain trans-2,3-dehydroacyl-CoA + NADPH + H+ (R10828, EC 1.3.1.93). Catalysed by very-long-chain enoyl-CoA reductase: tecrl2a (110165444), tecrb (110166151), 110169504.
- Long-chain acyl-CoA => Long-chain fatty acid. Long-chain acyl-CoA + H2O <=> Long-chain fatty acid + CoA (R09450, EC 3.1.2.2). Catalysed by acyl-coenzyme A thioesterase 1/2/4: acot20, 110166877, 110166886, 110169331, 110171321, 110171323; acyl-coenzyme A thioesterase THEM4: 110163137; acyl-coenzyme A thioesterase MBLAC2: mblac2 (110169944).

This pathway is Fatty acid elongation - Boleophthalmus pectinirostris (great blue-spotted mudskipper).
KEGG pathway bpec00062
Class: Metabolism > Lipid metabolism

Modules complete in this genome:
- Fatty acid elongation in endoplasmic reticulum (M00415)
- Fatty acid elongation in mitochondria (M00085)
